A KEGG organism pathway
Organism: Arachidicoccus ginsenosidivorans (Prokaryotes > Bacteria > Bacteroidota > Arachidicoccus)
Derived from the reference map by orthology, which does not show that the pathway is active here.

## Reactions
- epsilon-Caprolactone => 6-Hydroxyhexanoic acid. epsilon-Caprolactone + H2O <=> 6-Hydroxyhexanoic acid (R03751, EC 3.1.1.17). Catalysed by gluconolactonase: FSB73_08780.
- 5-Carboxy-2-pentenoyl-CoA => (3S)-3-Hydroxyadipyl-CoA. 5-Carboxy-2-pentenoyl-CoA + H2O <=> (3S)-3-Hydroxyadipyl-CoA (R06942, EC 4.2.1.17). Catalysed by 3-hydroxyacyl-CoA dehydrogenase / enoyl-CoA hydratase / 3-hydroxybutyryl-CoA epimerase: FSB73_05890.
- (3S)-3-Hydroxyadipyl-CoA => 3-Oxoadipyl-CoA. (3S)-3-Hydroxyadipyl-CoA + NAD+ <=> 3-Oxoadipyl-CoA + NADH + H+ (R06941, EC 1.1.1.35). Catalysed by 3-hydroxyacyl-CoA dehydrogenase / enoyl-CoA hydratase / 3-hydroxybutyryl-CoA epimerase: FSB73_05890.

The pathway described above: Caprolactam degradation - Arachidicoccus ginsenosidivorans
KEGG pathway agi00930
Class: Metabolism > Xenobiotics biodegradation and metabolism
